# Thiamine metabolism - Pigmentiphaga aceris
KEGG pathway pacr00730
Organism: Pigmentiphaga aceris (Prokaryotes > Bacteria > Betaproteobacteria > Pigmentiphaga)
Derived from the reference map by orthology, which does not show that the pathway is active here.
Class: Metabolism > Metabolism of cofactors and vitamins

Thiamine biosynthesis, prokaryotes, AIR (+ DXP/tyrosine) => TMP/TPP (module M00127, partly present)
Step 1: Sulfur-carrier protein => Adenylyl-[sulfur-carrier protein]. Reaction R07459. No gene is listed for this step.
Step 2: Adenylyl-[sulfur-carrier protein] => Thiocarboxy-[sulfur-carrier protein]. Reaction R07461. No gene is listed for this step.
Step 3: New starting compound: L-Tyrosine => Iminoglycine. Reaction R10246. No gene is listed for this step.
Step 4: 1-Deoxy-D-xylulose 5-phosphate + Iminoglycine + Thiocarboxy-[sulfur-carrier protein] => 2-[(2R,5Z)-2-Carboxy-4-methylthiazol-5(2H)-ylidene]ethyl phosphate. 1-Deoxy-D-xylulose 5-phosphate + Iminoglycine + Thiocarboxy-[sulfur-carrier protein] <=> 2-[(2R,5Z)-2-Carboxy-4-methylthiazol-5(2H)-ylidene]ethyl phosphate + Sulfur-carrier protein + 2 H2O (R10247, EC 2.8.1.10). Catalysed by thiazole synthase: FXN63_22930.
Step 5: 2-[(2R,5Z)-2-Carboxy-4-methylthiazol-5(2H)-ylidene]ethyl phosphate => 2-(2-Carboxy-4-methylthiazol-5-yl)ethyl phosphate. Reaction R09977. No gene is listed for this step.
Step 6: New starting compound: Aminoimidazole ribotide => 4-Amino-2-methyl-5-(phosphooxymethyl)pyrimidine. Aminoimidazole ribotide + S-Adenosyl-L-methionine <=> 4-Amino-2-methyl-5-(phosphooxymethyl)pyrimidine + 5'-Deoxyadenosine + L-Methionine + Formate + CO (R03472, EC 4.1.99.17). Catalysed by phosphomethylpyrimidine synthase: thiC (FXN63_22925).
Step 7: 4-Amino-2-methyl-5-(phosphooxymethyl)pyrimidine => 4-Amino-5-hydroxymethyl-2-methylpyrimidine diphosphate. ATP + 4-Amino-2-methyl-5-(phosphooxymethyl)pyrimidine <=> ADP + 4-Amino-5-hydroxymethyl-2-methylpyrimidine diphosphate (R04509, EC 2.7.4.7). Catalysed by hydroxymethylpyrimidine/phosphomethylpyrimidine kinase: thiD (FXN63_22935), FXN63_23280.
Step 8: 4-Amino-5-hydroxymethyl-2-methylpyrimidine diphosphate + 2-(2-Carboxy-4-methylthiazol-5-yl)ethyl phosphate => Thiamin monophosphate. 4-Amino-5-hydroxymethyl-2-methylpyrimidine diphosphate + 2-(2-Carboxy-4-methylthiazol-5-yl)ethyl phosphate <=> Thiamin monophosphate + Diphosphate + CO2 (R10712, EC 2.5.1.3). Catalysed by thiamine-phosphate pyrophosphorylase: FXN63_23285.
Step 9: Thiamin monophosphate => Thiamin diphosphate. ATP + Thiamin monophosphate <=> ADP + Thiamin diphosphate (R00617, EC 2.7.4.16). Catalysed by thiamine-monophosphate kinase: thiL (FXN63_04200).

Thiamine salvage pathway, HMP/HET => TMP (module M00899, partly present)
Step 1: 5-(2-Hydroxyethyl)-4-methylthiazole => 4-Methyl-5-(2-phosphooxyethyl)thiazole. Reaction R04448. No gene is listed for this step.
Step 2: New starting compound: 4-Amino-5-hydroxymethyl-2-methylpyrimidine => 4-Amino-2-methyl-5-(phosphooxymethyl)pyrimidine. ATP + 4-Amino-5-hydroxymethyl-2-methylpyrimidine <=> ADP + 4-Amino-2-methyl-5-(phosphooxymethyl)pyrimidine (R03471, EC 2.7.1.49). Catalysed by hydroxymethylpyrimidine/phosphomethylpyrimidine kinase: thiD, FXN63_23280.
Step 3: 4-Amino-2-methyl-5-(phosphooxymethyl)pyrimidine => 4-Amino-5-hydroxymethyl-2-methylpyrimidine diphosphate. Reaction R04509 (thiD, FXN63_23280), as in step 7 of module M00127.
Step 4: 4-Amino-5-hydroxymethyl-2-methylpyrimidine diphosphate + 4-Methyl-5-(2-phosphooxyethyl)thiazole => Thiamin monophosphate. 4-Amino-5-hydroxymethyl-2-methylpyrimidine diphosphate + 4-Methyl-5-(2-phosphooxyethyl)thiazole <=> Diphosphate + Thiamin monophosphate (R03223, EC 2.5.1.3). Catalysed by thiamine-phosphate pyrophosphorylase: FXN63_23285.

Further reactions
Thiamin monophosphate => Thiamine. Thiamin monophosphate + H2O <=> Thiamine + Orthophosphate (R02135, EC 3.1.3.100). Catalysed by ribosome biogenesis GTPase / thiamine phosphate phosphatase: rsgA (FXN63_06290).
Thiamin diphosphate => Thiamin monophosphate. Thiamin diphosphate + H2O <=> Thiamin monophosphate + Orthophosphate (R00615, EC 3.6.1.-). Catalysed by ribosome biogenesis GTPase / thiamine phosphate phosphatase: rsgA.
Thiamin diphosphate => Thiamin triphosphate. Thiamin diphosphate + ADP <=> Thiamin triphosphate + AMP (R11319, EC 2.7.4.3). Catalysed by adenylate kinase: FXN63_16760.
D-Glyceraldehyde 3-phosphate + Pyruvate => 1-Deoxy-D-xylulose 5-phosphate. Pyruvate + D-Glyceraldehyde 3-phosphate <=> 1-Deoxy-D-xylulose 5-phosphate + CO2 (R05636, EC 2.2.1.7). Catalysed by 1-deoxy-D-xylulose-5-phosphate synthase: FXN63_16875.
[Enzyme]-cysteine + L-Cysteine => [Enzyme]-S-sulfanylcysteine. [Enzyme]-cysteine + L-Cysteine <=> [Enzyme]-S-sulfanylcysteine + L-Alanine (R07460, EC 2.8.1.7). Catalysed by cysteine desulfurase: FXN63_08700.
